MapMan bin: Protein biosynthesis > organelle machinery > mitochondrial ribosome biogenesis > large ribosomal subunit proteome > component mL40
Species: Lotus japonicus
Database: MapMan bin assignment (MapMan store resource 543)
Identifier: 17.6.1.2.31
Parent bin: Protein biosynthesis > organelle machinery > mitochondrial ribosome biogenesis > large ribosomal subunit proteome

Genes assigned to this bin (1):
- lotjagi3g1v0390400
